Organism: Falsihalocynthiibacter arcticus PAMC 20958, genome GCF_000812665.2 (Alphaproteobacteria); 10 of 18 orthologous groups of one pathway present.

- Glk, Glucokinase (COG0837; EC 2.7.1.2): RC74_RS18215 (WP_039000830.1, 325 aa)
  D-glucose + ATP = D-glucose 6-phosphate + ADP + H(+)
- Pgi, Glucose-6-phosphate isomerase (COG0166; EC 5.3.1.9): RC74_RS15880 (WP_039002238.1, 540 aa)
  alpha-D-glucose 6-phosphate = beta-D-fructose 6-phosphate
- RbsK, 6-phosphofructokinase, ribokinase family (COG0524; EC 2.7.1.11): RC74_RS02960 (WP_039000723.1, 302 aa), RC74_RS05935 (WP_039002855.1, 291 aa), RC74_RS07680 (WP_038999886.1, 639 aa), RC74_RS08870 (WP_039001933.1, 330 aa), RC74_RS16385 (WP_039003641.1, 284 aa), RC74_RS16720 (WP_039003566.1, 300 aa), RC74_RS20690 (WP_236939996.1, 252 aa)
  beta-D-fructose 6-phosphate + ATP = beta-D-fructose 1,6-bisphosphate + ADP + H(+)
- FbaB, Fructose bisphosphate aldolase, class IA (COG1830; EC 4.1.2.13): RC74_RS15030 (WP_039002073.1, 309 aa), RC74_RS16460 (WP_039003654.1, 280 aa)
  beta-D-fructose 1,6-bisphosphate = D-glyceraldehyde 3-phosphate + dihydroxyacetone phosphate
- TpiA, Triosephosphate isomerase (COG0149; EC 5.3.1.1): RC74_RS19520 (WP_039000468.1, 244 aa)
  D-glyceraldehyde 3-phosphate = dihydroxyacetone phosphate
- GapA, Glyceraldehyde-3-phosphate dehydrogenase (COG0057; EC 1.2.1.12): RC74_RS02030 (WP_039002684.1, 332 aa), RC74_RS15235 (WP_039002107.1, 334 aa), RC74_RS15240 (WP_039002108.1, 334 aa), RC74_RS20800 (WP_038999850.1, 332 aa)
  D-glyceraldehyde 3-phosphate + phosphate + NAD(+) = (2R)-3-phospho-glyceroyl phosphate + NADH + H(+)
- Pgk, 3-phosphoglycerate kinase (COG0126; EC 2.7.2.3): RC74_RS15035 (WP_039002074.1, 392 aa)
  (2R)-3-phosphoglycerate + ATP = (2R)-3-phospho-glyceroyl phosphate + ADP
- GpmI, Phosphoglycerate mutase, BPG-independent (COG0696; EC 5.4.2.12): RC74_RS07865 (WP_039001754.1, 510 aa)
  (2R)-2-phosphoglycerate = (2R)-3-phosphoglycerate
- Eno, Enolase (COG0148; EC 4.2.1.11): RC74_RS15080 (WP_039002081.1, 424 aa)
  (2R)-2-phosphoglycerate = phosphoenolpyruvate + H2O
- PykF, Pyruvate kinase (COG0469; EC 2.7.1.40): RC74_RS08525 (WP_039001861.1, 482 aa)
  pyruvate + ATP = phosphoenolpyruvate + ADP + H(+)
Not found in this genome: Hxk (COG5026), OxdD (COG2140), PfkA (COG0205), Pfk2 (COG4809), Fba (COG0191), Fba1 (COG3588), GpmA (COG0588), ApgM (COG3635)

Pathway or system: Glycolysis.
